Multi-process regulation > Rop-GTPase regulatory system > RopGEF guanine nucleotide exchange factor activities
Triticum turgidum, MapMan bin assignment (PLAZA 5.0)

Identifier: 27.4.3
Parent bin: Multi-process regulation > Rop-GTPase regulatory system
Child terms with annotated genes: Multi-process regulation > Rop-GTPase regulatory system > RopGEF guanine nucleotide exchange factor activities > exchange factor (PRONE) (20); Multi-process regulation > Rop-GTPase regulatory system > RopGEF guanine nucleotide exchange factor activities > exchange factor (DHR2) (2); Multi-process regulation > Rop-GTPase regulatory system > RopGEF guanine nucleotide exchange factor activities > exchange factor (SWAP70) (4)

Multi-process regulation > Rop-GTPase regulatory system > RopGEF guanine nucleotide exchange factor activities > exchange factor (PRONE) (20):
TRITD1Av1G134940, TRITD1Av1G174500, TRITD1Av1G212920, TRITD1Bv1G129060, TRITD1Bv1G160310, TRITD1Bv1G210800, TRITD2Av1G240770, TRITD2Bv1G201820, TRITD3Av1G191850, TRITD3Av1G226410, TRITD3Bv1G160600, TRITD3Bv1G174490, TRITD5Av1G188290, TRITD5Bv1G178590, TRITD6Av1G104310, TRITD6Av1G171440, TRITD6Av1G222950, TRITD6Bv1G101490, TRITD6Bv1G158440, TRITD6Bv1G223210

Multi-process regulation > Rop-GTPase regulatory system > RopGEF guanine nucleotide exchange factor activities > exchange factor (DHR2) (2):
TRITD4Av1G067680 TRITD4Bv1G108240

Multi-process regulation > Rop-GTPase regulatory system > RopGEF guanine nucleotide exchange factor activities > exchange factor (SWAP70) (4):
TRITD2Av1G139550, TRITD2Bv1G120890, TRITD4Av1G201170, TRITD4Bv1G005010
